Lipid metabolism > glycerolipid biosynthesis > phosphatidylethanolamine > mitochondrial phosphatidylserine decarboxylation pathway > membrane juxtaposition-dependent route > MICOS complex
Fragaria vesca, MapMan bin assignment (PLAZA 5.0)

Identifier: 5.2.4.3.2.1
Parent bin: Lipid metabolism > glycerolipid biosynthesis > phosphatidylethanolamine > mitochondrial phosphatidylserine decarboxylation pathway > membrane juxtaposition-dependent route
Child terms with annotated genes: Lipid metabolism > glycerolipid biosynthesis > phosphatidylethanolamine > mitochondrial phosphatidylserine decarboxylation pathway > membrane juxtaposition-dependent route > MICOS complex > component Mic60 (1); Lipid metabolism > glycerolipid biosynthesis > phosphatidylethanolamine > mitochondrial phosphatidylserine decarboxylation pathway > membrane juxtaposition-dependent route > MICOS complex > component Mic10 (1); Lipid metabolism > glycerolipid biosynthesis > phosphatidylethanolamine > mitochondrial phosphatidylserine decarboxylation pathway > membrane juxtaposition-dependent route > MICOS complex > component DGS1 (1)

Lipid metabolism > glycerolipid biosynthesis > phosphatidylethanolamine > mitochondrial phosphatidylserine decarboxylation pathway > membrane juxtaposition-dependent route > MICOS complex > component Mic60 (1):
- FvH4_1g21670

Lipid metabolism > glycerolipid biosynthesis > phosphatidylethanolamine > mitochondrial phosphatidylserine decarboxylation pathway > membrane juxtaposition-dependent route > MICOS complex > component Mic10 (1):
- FvH4_5g31700

Lipid metabolism > glycerolipid biosynthesis > phosphatidylethanolamine > mitochondrial phosphatidylserine decarboxylation pathway > membrane juxtaposition-dependent route > MICOS complex > component DGS1 (1):
FvH4_5g07960
